A KEGG organism pathway
Organism: Cyprinodon variegatus (sheepshead minnow) (Eukaryotes > Animals > Fishes > other Teleostei)
Genes are placed on KEGG's reference pathway by orthology. The organism may not use every step.

Interactions and regulation (reference wiring, genes placed by orthology)
- 107080866 [CUBN] binds amn.
- Cyanocobalamin/Methylcobalamin/Cobamide coenzyme binds 107080866 [CUBN].
- Cyanocobalamin/Methylcobalamin/Cobamide coenzyme binds mmachc.
- tcn2 binds Cyanocobalamin/Methylcobalamin/Cobamide coenzyme.
- Retinol binds rbp2a.

Genes
- 107082284: lecithin retinol acyltransferase-like [K00678; EC 2.3.1.135]
- lratb.2 (107082299): lecithin retinol acyltransferase-like [K00678; EC 2.3.1.135]
- 107094918: lecithin retinol acyltransferase-like [K00678; EC 2.3.1.135]
- btd (107085879): biotinidase-like [K01435; EC 3.5.1.12]
- abcc6a (107089103): multidrug resistance-associated protein 1-like [K05665; EC 7.6.2.3]
- abcc1 (107104207): multidrug resistance-associated protein 1-like [K05665; EC 7.6.2.3]
- abcd4 (107083652): ATP-binding cassette sub-family D member 4 isoform X1 [K05678; EC 7.6.2.8]
- apoa4 (107102713): apolipoprotein A-IV [K08757]
- scarb1 (107102165): scavenger receptor class B member 1 [K13885]
- slc5a6a (107093261): sodium-dependent multivitamin transporter-like isoform X1 [K14386]
- apoba (107098745): apolipoprotein B-100-like [K14462]
- slc19a1 (107095726): folate transporter 1 [K14609]
- slc19a2 (107080945): thiamine transporter 1 [K14610]
- slc19a3b (107083463): thiamine transporter 2-like [K14610]
- slc19a3a (107083477): thiamine transporter 2-like [K14610]
- slc23a1 (107090341): solute carrier family 23 member 1 [K14611]
- slc23a4 (107097949): solute carrier family 23 member 1-like [K14611]
- slc46a1 (107095010): proton-coupled folate transporter isoform X1 [K14613]
- 107080866: cubilin-like [K14616]
- lmbrd1 (107084576): LMBR1 domain-containing protein 1 [K14617]
- mmachc (107096364): methylmalonic aciduria and homocystinuria type C protein isoform X1 [K14618; EC 1.16.1.6, 2.5.1.151]
- tcn2 (107103689): transcobalamin-2 [K14619]
- slc52a3-1 (107090716): solute carrier family 52, riboflavin transporter, member 3 [K14620]
- slc52a3-2a (107090844): riboflavin transporter 2-like [K14620]
- 107100613: riboflavin transporter 2-like [K14620]
- 107080756: phospholipase B1, membrane-associated-like [K14621; EC 3.1.1.4, 3.1.1.5]
- si:dkey-177p2.18 (107088471): phospholipase B1, membrane-associated-like [K14621; EC 3.1.1.4, 3.1.1.5]
- plb1 (107096908): phospholipase B1, membrane-associated-like [K14621; EC 3.1.1.4, 3.1.1.5]
- rbp2a (107082670): retinol binding protein 2 [K14622]
- amn (107083160): protein amnionless [K18259]

Name of this pathway: Vitamin digestion and absorption - Cyprinodon variegatus (sheepshead minnow)
KEGG pathway cvg04977
Class: Organismal Systems > Digestive system
